Molybdopterin biosynthesis in Alicyclobacillus vulcanalis

Class: Cofactor biosynthesis. Proteins placed by automatic annotation (unreviewed entries).

Member: molybdopterin molybdotransferase (EC 2.10.1.1). Genes: SAMN05421799_102365 (A0A1N7L2H7), SAMN05421799_11170 (A0A1N7P596)
  adenylyl-molybdopterin + molybdate = Mo-molybdopterin + AMP + H(+) [RHEA:35047]
Member: GTP 3',8-cyclase (EC 4.1.99.22). Genes: moaA (SAMN05421799_103149, A0A1N7LHJ4)
  GTP + AH2 + S-adenosyl-L-methionine = (8S)-3',8-cyclo-7,8-dihydroguanosine 5'-triphosphate + 5'-deoxyadenosine + L-methionine + A + H(+) [RHEA:49576]
Member: cyclic pyranopterin monophosphate synthase (EC 4.6.1.17). Genes: moaC (SAMN05421799_10245, A0A1N7KMF0)
  (8S)-3',8-cyclo-7,8-dihydroguanosine 5'-triphosphate = cyclic pyranopterin phosphate + diphosphate [RHEA:49580]
